A KEGG organism pathway
Organism: Weissella viridescens (Prokaryotes > Bacteria > Bacilli > Weissella)
Projected from a reference pathway through KEGG orthologs, so not all of it need apply to this organism.

Reaction sequence 1:
1) Acetyl-[acyl-carrier protein] + Malonyl-[acyl-carrier protein] => Acetoacetyl-[acp]. Acetyl-[acyl-carrier protein] + Malonyl-[acyl-carrier protein] <=> Acetoacetyl-[acp] + CO2 + Acyl-carrier protein (R04355, EC 2.3.1.179). Catalysed by 3-oxoacyl-[acyl-carrier-protein] synthase II: fabF (IE337_03115).
2) Acetoacetyl-[acp] <=> (3R)-3-Hydroxybutanoyl-[acyl-carrier protein]. (3R)-3-Hydroxybutanoyl-[acyl-carrier protein] + NADP+ <=> Acetoacetyl-[acp] + NADPH + H+ (R04533, EC 1.1.1.100). Catalysed by 3-oxoacyl-[acyl-carrier protein] reductase: fabG (IE337_03110), IE337_05015.
3) (3R)-3-Hydroxybutanoyl-[acyl-carrier protein] <=> But-2-enoyl-[acyl-carrier protein]. (3R)-3-Hydroxybutanoyl-[acyl-carrier protein] <=> But-2-enoyl-[acyl-carrier protein] + H2O (R04428, EC 4.2.1.59). Catalysed by 3-hydroxyacyl-[acyl-carrier-protein] dehydratase: fabZ (IE337_03080), fabZ (IE337_03125).
4) But-2-enoyl-[acyl-carrier protein] <=> Butyryl-[acp]. Butyryl-[acp] + NAD+ <=> But-2-enoyl-[acyl-carrier protein] + NADH + H+ (R04429, EC 1.3.1.9). Catalysed by enoyl-[acyl-carrier protein] reductase II: IE337_03100.
5) Butyryl-[acp] + Malonyl-[acyl-carrier protein] => 3-Oxohexanoyl-[acp]. Butyryl-[acp] + Malonyl-[acyl-carrier protein] <=> 3-Oxohexanoyl-[acp] + CO2 + Acyl-carrier protein (R04952, EC 2.3.1.179). Catalysed by 3-oxoacyl-[acyl-carrier-protein] synthase II: fabF.
6) 3-Oxohexanoyl-[acp] <=> (3R)-3-Hydroxyhexanoyl-[acyl-carrier protein]. (3R)-3-Hydroxyhexanoyl-[acyl-carrier protein] + NADP+ <=> 3-Oxohexanoyl-[acp] + NADPH + H+ (R04953, EC 1.1.1.100). Catalysed by 3-oxoacyl-[acyl-carrier protein] reductase: fabG, IE337_05015.
7) (3R)-3-Hydroxyhexanoyl-[acyl-carrier protein] <=> trans-Hex-2-enoyl-[acp]. (3R)-3-Hydroxyhexanoyl-[acyl-carrier protein] <=> trans-Hex-2-enoyl-[acp] + H2O (R04954, EC 4.2.1.59). Catalysed by 3-hydroxyacyl-[acyl-carrier-protein] dehydratase: fabZ.
8) trans-Hex-2-enoyl-[acp] <=> Hexanoyl-[acp]. Hexanoyl-[acp] + NAD+ <=> trans-Hex-2-enoyl-[acp] + NADH + H+ (R04955, EC 1.3.1.9). Catalysed by enoyl-[acyl-carrier protein] reductase II: IE337_03100.
9) Hexanoyl-[acp] + Malonyl-[acyl-carrier protein] => 3-Oxooctanoyl-[acp]. Hexanoyl-[acp] + Malonyl-[acyl-carrier protein] <=> 3-Oxooctanoyl-[acp] + CO2 + Acyl-carrier protein (R04957, EC 2.3.1.179). Catalysed by 3-oxoacyl-[acyl-carrier-protein] synthase II: fabF.
10) 3-Oxooctanoyl-[acp] <=> (3R)-3-Hydroxyoctanoyl-[acyl-carrier protein]. (3R)-3-Hydroxyoctanoyl-[acyl-carrier protein] + NADP+ <=> 3-Oxooctanoyl-[acp] + NADPH + H+ (R04536, EC 1.1.1.100). Catalysed by 3-oxoacyl-[acyl-carrier protein] reductase: fabG, IE337_05015.
11) (3R)-3-Hydroxyoctanoyl-[acyl-carrier protein] <=> trans-Oct-2-enoyl-[acp]. (3R)-3-Hydroxyoctanoyl-[acyl-carrier protein] <=> trans-Oct-2-enoyl-[acp] + H2O (R04537, EC 4.2.1.59). Catalysed by 3-hydroxyacyl-[acyl-carrier-protein] dehydratase: fabZ.
12) trans-Oct-2-enoyl-[acp] <=> Octanoyl-[acp]. Octanoyl-[acp] + NAD+ <=> trans-Oct-2-enoyl-[acp] + NADH + H+ (R04958, EC 1.3.1.9). Catalysed by enoyl-[acyl-carrier protein] reductase II: IE337_03100.
13) Octanoyl-[acp] + Malonyl-[acyl-carrier protein] => 3-Oxodecanoyl-[acp]. Octanoyl-[acp] + Malonyl-[acyl-carrier protein] <=> 3-Oxodecanoyl-[acp] + CO2 + Acyl-carrier protein (R04960, EC 2.3.1.179). Catalysed by 3-oxoacyl-[acyl-carrier-protein] synthase II: fabF.
14) 3-Oxodecanoyl-[acp] <=> (3R)-3-Hydroxydecanoyl-[acyl-carrier protein]. (3R)-3-Hydroxydecanoyl-[acyl-carrier protein] + NADP+ <=> 3-Oxodecanoyl-[acp] + NADPH (R04534, EC 1.1.1.100). Catalysed by 3-oxoacyl-[acyl-carrier protein] reductase: fabG, IE337_05015.
15) (3R)-3-Hydroxydecanoyl-[acyl-carrier protein] <=> trans-Dec-2-enoyl-[acp]. (3R)-3-Hydroxydecanoyl-[acyl-carrier protein] <=> trans-Dec-2-enoyl-[acp] + H2O (R04535, EC 4.2.1.59). Catalysed by 3-hydroxyacyl-[acyl-carrier-protein] dehydratase: fabZ.
16) trans-Dec-2-enoyl-[acp] <=> Decanoyl-[acp]. Decanoyl-[acp] + NAD+ <=> trans-Dec-2-enoyl-[acp] + NADH + H+ (R04961, EC 1.3.1.9). Catalysed by enoyl-[acyl-carrier protein] reductase II: IE337_03100.
17) Decanoyl-[acp] + Malonyl-[acyl-carrier protein] => 3-Oxododecanoyl-[acp]. Decanoyl-[acp] + Malonyl-[acyl-carrier protein] <=> 3-Oxododecanoyl-[acp] + CO2 + Acyl-carrier protein (R04963, EC 2.3.1.179). Catalysed by 3-oxoacyl-[acyl-carrier-protein] synthase II: fabF.
18) 3-Oxododecanoyl-[acp] <=> (3R)-3-Hydroxydodecanoyl-[acyl-carrier protein]. (3R)-3-Hydroxydodecanoyl-[acyl-carrier protein] + NADP+ <=> 3-Oxododecanoyl-[acp] + NADPH + H+ (R04964, EC 1.1.1.100). Catalysed by 3-oxoacyl-[acyl-carrier protein] reductase: fabG, IE337_05015.
19) (3R)-3-Hydroxydodecanoyl-[acyl-carrier protein] <=> trans-Dodec-2-enoyl-[acp]. (3R)-3-Hydroxydodecanoyl-[acyl-carrier protein] <=> trans-Dodec-2-enoyl-[acp] + H2O (R04965, EC 4.2.1.59). Catalysed by 3-hydroxyacyl-[acyl-carrier-protein] dehydratase: fabZ.
20) trans-Dodec-2-enoyl-[acp] <=> Dodecanoyl-[acyl-carrier protein]. Dodecanoyl-[acyl-carrier protein] + NAD+ <=> trans-Dodec-2-enoyl-[acp] + NADH + H+ (R04724, EC 1.3.1.9). Catalysed by enoyl-[acyl-carrier protein] reductase II: IE337_03100.
21) Dodecanoyl-[acyl-carrier protein] + Malonyl-[acyl-carrier protein] => 3-Oxotetradecanoyl-[acp]. Dodecanoyl-[acyl-carrier protein] + Malonyl-[acyl-carrier protein] <=> 3-Oxotetradecanoyl-[acp] + CO2 + Acyl-carrier protein (R04726, EC 2.3.1.179). Catalysed by 3-oxoacyl-[acyl-carrier-protein] synthase II: fabF.
22) 3-Oxotetradecanoyl-[acp] <=> (3R)-3-Hydroxytetradecanoyl-[acyl-carrier protein]. (3R)-3-Hydroxytetradecanoyl-[acyl-carrier protein] + NADP+ <=> 3-Oxotetradecanoyl-[acp] + NADPH + H+ (R04566, EC 1.1.1.100). Catalysed by 3-oxoacyl-[acyl-carrier protein] reductase: fabG, IE337_05015.
23) (3R)-3-Hydroxytetradecanoyl-[acyl-carrier protein] <=> trans-Tetradec-2-enoyl-[acp]. (3R)-3-Hydroxytetradecanoyl-[acyl-carrier protein] <=> trans-Tetradec-2-enoyl-[acp] + H2O (R04568, EC 4.2.1.59). Catalysed by 3-hydroxyacyl-[acyl-carrier-protein] dehydratase: fabZ.
24) trans-Tetradec-2-enoyl-[acp] <=> Tetradecanoyl-[acp]. Tetradecanoyl-[acp] + NAD+ <=> trans-Tetradec-2-enoyl-[acp] + NADH + H+ (R04966, EC 1.3.1.9). Catalysed by enoyl-[acyl-carrier protein] reductase II: IE337_03100.
25) Tetradecanoyl-[acp] + Malonyl-[acyl-carrier protein] => 3-Oxohexadecanoyl-[acp]. Tetradecanoyl-[acp] + Malonyl-[acyl-carrier protein] <=> 3-Oxohexadecanoyl-[acp] + CO2 + Acyl-carrier protein (R04968, EC 2.3.1.179). Catalysed by 3-oxoacyl-[acyl-carrier-protein] synthase II: fabF.
26) 3-Oxohexadecanoyl-[acp] <=> (3R)-3-Hydroxypalmitoyl-[acyl-carrier protein]. (3R)-3-Hydroxypalmitoyl-[acyl-carrier protein] + NADP+ <=> 3-Oxohexadecanoyl-[acp] + NADPH + H+ (R04543, EC 1.1.1.100). Catalysed by 3-oxoacyl-[acyl-carrier protein] reductase: fabG, IE337_05015.
27) (3R)-3-Hydroxypalmitoyl-[acyl-carrier protein] <=> trans-Hexadec-2-enoyl-[acp]. (3R)-3-Hydroxypalmitoyl-[acyl-carrier protein] <=> trans-Hexadec-2-enoyl-[acp] + H2O (R04544, EC 4.2.1.59). Catalysed by 3-hydroxyacyl-[acyl-carrier-protein] dehydratase: fabZ.
28) trans-Hexadec-2-enoyl-[acp] <=> Hexadecanoyl-[acp]. Hexadecanoyl-[acp] + NAD+ <=> trans-Hexadec-2-enoyl-[acp] + NADH + H+ (R04969, EC 1.3.1.9). Catalysed by enoyl-[acyl-carrier protein] reductase II: IE337_03100.

Reaction sequence 2 (genes listed for only part of it):
1) Acetyl-CoA <=> Malonyl-CoA. ATP + Acetyl-CoA + HCO3- <=> ADP + Orthophosphate + Malonyl-CoA (R00742, EC 6.4.1.2). Catalysed by acetyl-CoA carboxylase, biotin carboxylase subunit: IE337_03130; acetyl-CoA carboxylase carboxyl transferase subunit alpha: IE337_03140; acetyl-CoA carboxylase carboxyl transferase subunit beta: IE337_03135; acetyl-CoA carboxylase biotin carboxyl carrier protein: accB (IE337_03120).
2) Malonyl-CoA => Malonyl-[acyl-carrier protein]. Malonyl-CoA + Acyl-carrier protein <=> CoA + Malonyl-[acyl-carrier protein] (R01626, EC 2.3.1.39). Catalysed by [acyl-carrier-protein] S-malonyltransferase: IE337_03105.
3) From the substrate of step 1: Acetyl-CoA => Acetyl-[acyl-carrier protein]. Reaction R01624. No gene is listed for this step.
4) Acetyl-[acyl-carrier protein] + Malonyl-[acyl-carrier protein] => Acetoacetyl-[acp]. Reaction R04355 (fabF), as in step 1 of reaction sequence 1.
Alternative to steps 3-4: Acetyl-CoA + Malonyl-[acyl-carrier protein] => Acetoacetyl-[acp]. Acetyl-CoA + Malonyl-[acyl-carrier protein] <=> Acetoacetyl-[acp] + CoA + CO2 (R10707, EC 2.3.1.180). Catalysed by 3-oxoacyl-[acyl-carrier-protein] synthase III: IE337_03090.

Further reactions:
Acyl-[acyl-carrier protein] + Malonyl-[acyl-carrier protein] => 3-Oxoacyl-[acyl-carrier protein]. Acyl-[acyl-carrier protein] + Malonyl-[acyl-carrier protein] <=> 3-Oxoacyl-[acyl-carrier protein] + CO2 + Acyl-carrier protein (R02768, EC 2.3.1.179). Catalysed by 3-oxoacyl-[acyl-carrier-protein] synthase II: fabF.
3-Oxoacyl-[acyl-carrier protein] <=> (3R)-3-Hydroxyacyl-[acyl-carrier protein]. (3R)-3-Hydroxyacyl-[acyl-carrier protein] + NADP+ <=> 3-Oxoacyl-[acyl-carrier protein] + NADPH + H+ (R02767, EC 1.1.1.100). Catalysed by 3-oxoacyl-[acyl-carrier protein] reductase: fabG, IE337_05015.
(3R)-3-Hydroxyacyl-[acyl-carrier protein] <=> trans-2,3-Dehydroacyl-[acyl-carrier protein]. (3R)-3-Hydroxyacyl-[acyl-carrier protein] <=> trans-2,3-Dehydroacyl-[acyl-carrier protein] + H2O (R10208, EC 4.2.1.59). Catalysed by 3-hydroxyacyl-[acyl-carrier-protein] dehydratase: fabZ.
trans-2,3-Dehydroacyl-[acyl-carrier protein] <=> Acyl-[acyl-carrier protein]. Acyl-[acyl-carrier protein] + NAD+ <=> trans-2,3-Dehydroacyl-[acyl-carrier protein] + NADH + H+ (R01403, EC 1.3.1.9). Catalysed by enoyl-[acyl-carrier protein] reductase II: IE337_03100.
Hexadecanoyl-[acp] + Malonyl-[acyl-carrier protein] => 3-Oxostearoyl-[acp]. Hexadecanoyl-[acp] + Malonyl-[acyl-carrier protein] <=> 3-Oxostearoyl-[acp] + Acyl-carrier protein + CO2 (R07762, EC 2.3.1.179). Catalysed by 3-oxoacyl-[acyl-carrier-protein] synthase II: fabF.
3-Oxostearoyl-[acp] <=> (3R)-3-Hydroxyoctadecanoyl-[acyl-carrier protein]. 3-Oxostearoyl-[acp] + NADPH + H+ <=> (3R)-3-Hydroxyoctadecanoyl-[acyl-carrier protein] + NADP+ (R07763, EC 1.1.1.100). Catalysed by 3-oxoacyl-[acyl-carrier protein] reductase: fabG, IE337_05015.
(3R)-3-Hydroxyoctadecanoyl-[acyl-carrier protein] <=> (2E)-Octadecenoyl-[acp]. (3R)-3-Hydroxyoctadecanoyl-[acyl-carrier protein] <=> (2E)-Octadecenoyl-[acp] + H2O (R07764, EC 2.3.1.-, 4.2.1.-). Catalysed by 3-hydroxyacyl-[acyl-carrier-protein] dehydratase: fabZ.
(2E)-Octadecenoyl-[acp] <=> Octadecanoyl-[acyl-carrier protein]. (2E)-Octadecenoyl-[acp] + NADH + H+ <=> Octadecanoyl-[acyl-carrier protein] + NAD+ (R07765, EC 1.3.1.9). Catalysed by enoyl-[acyl-carrier protein] reductase II: IE337_03100.

Other genes on the map:
IE337_02965: acyl carrier protein [K02078]
IE337_03095: acyl carrier protein [K02078]

This pathway is Fatty acid biosynthesis - Weissella viridescens.
KEGG pathway wvr00061
Class: Metabolism > Lipid metabolism

Modules complete in this genome:
Fatty acid biosynthesis, initiation (M00082)
Fatty acid biosynthesis, elongation (M00083)
